Tricarboxylic acid cycle in Halomonas elongata DSM 2581

Class: Carbohydrate metabolism. Proteins placed by automatic annotation (unreviewed entries).

Sub-pathway: isocitrate from oxaloacetate
Step 1 of 2: citrate synthase (unknown stereospecificity) (EC 2.3.3.16); citrate (Si)-synthase (EC 2.3.3.1). Genes: gltA (HELO_3117, E1V4R3)
  oxaloacetate + acetyl-CoA + H2O = citrate + CoA + H(+) [RHEA:16845]
Step 1 of 2: citrate synthase (unknown stereospecificity) (EC 2.3.3.16); citrate (Si)-synthase (EC 2.3.3.1); 2-methylcitrate synthase (EC 2.3.3.5). Genes: prpC (HELO_1741, E1V862)
  oxaloacetate + acetyl-CoA + H2O = citrate + CoA + H(+) [RHEA:16845]
  propanoyl-CoA + oxaloacetate + H2O = (2S,3S)-2-methylcitrate + CoA + H(+) [RHEA:23780]
Step 2 of 2: aconitate hydratase (EC 4.2.1.3). Genes: acnA (HELO_3816, E1V928)
  citrate = D-threo-isocitrate [RHEA:10336]
Step 2 of 2: aconitate hydratase (EC 4.2.1.3); 2-methylisocitrate dehydratase (EC 4.2.1.99). Genes: acnB (HELO_2437, E1VC51)
  citrate = D-threo-isocitrate [RHEA:10336]
  (2S,3R)-3-hydroxybutane-1,2,3-tricarboxylate = 2-methyl-cis-aconitate + H2O [RHEA:17941]

Sub-pathway: succinate from succinyl-CoA (ligase route)
Step 1 of 1: succinate--CoA ligase (ADP-forming) (EC 6.2.1.5); succinate--CoA ligase (GDP-forming) (EC 6.2.1.4). Genes: sucD (HELO_3108, E1V4Q4), sucC (HELO_3109, E1V4Q5)
  succinate + ATP + CoA = succinyl-CoA + ADP + phosphate [RHEA:17661]
  GTP + succinate + CoA = succinyl-CoA + GDP + phosphate [RHEA:22120]

Sub-pathway: fumarate from succinate (eukaryal route)
Step 1 of 1: succinate dehydrogenase (EC 1.3.5.1). Genes: sdhA (HELO_3114, E1V4R0)
  a quinone + succinate = fumarate + a quinol [RHEA:40523]

Sub-pathway: (S)-malate from fumarate
Step 1 of 1: fumarate hydratase (EC 4.2.1.2). Genes: fumC (HELO_2298, E1VBC1)
  (S)-malate = fumarate + H2O [RHEA:12460]

Not placed at a step:
Other members. Genes: sdhD (HELO_3115, E1V4R1)
